Pentose and glucuronate interconversions - Bartonella apis
KEGG pathway bapi00040
Organism: Bartonella apis (Prokaryotes > Bacteria > Alphaproteobacteria > Bartonella)
Projected from a reference pathway through KEGG orthologs, so not all of it need apply to this organism.
Class: Metabolism > Carbohydrate metabolism

## Reactions
- UDP-glucose <=> UDP-glucuronate. UDP-glucose + H2O + 2 NAD+ <=> UDP-glucuronate + 2 NADH + 2 H+ (R00286, EC 1.1.1.22). Catalysed by UDPglucose 6-dehydrogenase: BBC0122_015640.
- D-Glucose 1-phosphate => UDP-glucose. UTP + D-Glucose 1-phosphate <=> Diphosphate + UDP-glucose (R00289, EC 2.7.7.9). Catalysed by UTP--glucose-1-phosphate uridylyltransferase: BBC0122_005900.
- 2,5-Dioxopentanoate => 2-Oxoglutarate. 2,5-Dioxopentanoate + NADP+ + H2O <=> 2-Oxoglutarate + NADPH + H+ (R00264, EC 1.2.1.26). Catalysed by 2,5-dioxopentanoate dehydrogenase: BBC0122_020400.
- D-Ribulose 5-phosphate <=> D-Xylulose 5-phosphate (R01529, EC 5.1.3.1). Catalysed by ribulose-phosphate 3-epimerase: BBC0122_012550.
